One subsystem of EMBL GEMs Shewanella mangrovi YQH10, a genome-scale metabolic model of Shewanella mangrovi YQH10: 5 reactions and 2 genes.
The model file names no subsystems; reactions are grouped by the subsystem or pathway that their identifiers have in BiGG, VMH, KEGG or MetaCyc, so a group may be only a fragment of its pathway.

1. Electrode Cytochrome interaction - Anode (Electrons Out)
   Anode (oxidized) + Outer Membrane Cytochrome c reduced (high potential) → Anode (reduced) + Outer Membrane Cytochrome c type oxidized (high potential)  (extracellular space)
   Genes: WP_081933436.1

2. Quinon:iron(III) oxidoreductase
   2 Fe3+ [extracellular space] + Ubiquinol [cytosol] → 2 Fe2+ [extracellular space] + 2 H+ [extracellular space] + Ubiquinone [cytosol]

3. Ferredoxin NADPH linked hydrogenase
   2 H2 + NADP+ + Ferredoxin (oxidized form 4:2) ⇌ 3 H+ + NADPH + Ferredoxin (reduced form 4:2)  (cytosol)

4. Cytochrome b Cytochrome c electron transfer
   Ferrocytochrome c C42H53FeN8O6S2 + Ferricytochrome c ⇌ Ferricytochrome b + Ferrocytochrome C  (cytosol)
   Genes: WP_052074641.1

5. Cytochrome b Menaquinone oxidoreductase
   Menaquinol 8 [cytosol] + 2 Ferricytochrome b [cytosol] → Menaquinone 8 [cytosol] + 2 H+ [periplasm] + 2 Ferrocytochrome c C42H53FeN8O6S2 [cytosol]

Genes: WP_052074641.1, WP_081933436.1

Subsystem: Energy Metabolism